# Cell cycle organisation > DNA replication > elongation > DNA polymerase epsilon complex > non-catalytic component Dpb2

Organism: Populus trichocarpa
Source: MapMan bin assignment (PLAZA 5.0)

Genes assigned to this bin (1):
- LOC7454020 (DNA polymerase epsilon subunit B)

Identifier: 13.2.3.3.2
Parent bin: Cell cycle organisation > DNA replication > elongation > DNA polymerase epsilon complex
